Organism: Amycolatopsis albispora. Proteins placed by automatic annotation (unreviewed entries).

Sub-pathway: isopentenyl diphosphate from 1-deoxy-D-xylulose 5-phosphate
Step 1 of 6: 1-deoxy-D-xylulose-5-phosphate reductoisomerase (EC 1.1.1.267). Genes: dxr (A4R43_18335, A0A344L864)
  2-C-methyl-D-erythritol 4-phosphate + NADP(+) = 1-deoxy-D-xylulose 5-phosphate + NADPH + H(+) [RHEA:13717]
Step 3 of 6: 4-(cytidine 5'-diphospho)-2-C-methyl-D-erythritol kinase (EC 2.7.1.148). Genes: ispE (A4R43_24065, A0A344LL28)
  4-CDP-2-C-methyl-D-erythritol + ATP = 4-CDP-2-C-methyl-D-erythritol 2-phosphate + ADP + H(+) [RHEA:18437]
Step 4 of 6: 2-C-methyl-D-erythritol 2,4-cyclodiphosphate synthase (EC 4.6.1.12). Genes: ispF (A4R43_26585, A0A344LL90)
  4-CDP-2-C-methyl-D-erythritol 2-phosphate = 2-C-methyl-D-erythritol 2,4-cyclic diphosphate + CMP [RHEA:23864]
Step 5 of 6: (E)-4-hydroxy-3-methylbut-2-enyl-diphosphate synthase (flavodoxin) (EC 1.17.7.3). Genes: ispG (A4R43_18325, A0A344L862)
  (2E)-4-hydroxy-3-methylbut-2-enyl diphosphate + oxidized [flavodoxin] + H2O + 2 H(+) = 2-C-methyl-D-erythritol 2,4-cyclic diphosphate + reduced [flavodoxin] [RHEA:43604]
Step 6 of 6: 4-hydroxy-3-methylbut-2-enyl diphosphate reductase (EC 1.17.7.4). Genes: ispH (A4R43_23485, A0A344LAL9)
  isopentenyl diphosphate + 2 oxidized [2Fe-2S]-[ferredoxin] + H2O = (2E)-4-hydroxy-3-methylbut-2-enyl diphosphate + 2 reduced [2Fe-2S]-[ferredoxin] + 2 H(+) [RHEA:24488]
  dimethylallyl diphosphate + 2 oxidized [2Fe-2S]-[ferredoxin] + H2O = (2E)-4-hydroxy-3-methylbut-2-enyl diphosphate + 2 reduced [2Fe-2S]-[ferredoxin] + 2 H(+) [RHEA:24825]

Pathway: isopentenyl diphosphate biosynthesis via DXP pathway (isoprenoid biosynthesis) in Amycolatopsis albispora.
